# Inositol phosphate metabolism - Bacteroides helcogenes
KEGG pathway bhl00562
Organism: Bacteroides helcogenes (Prokaryotes > Bacteria > Bacteroidota > Bacteroides)
Derived from the reference map by orthology, which does not show that the pathway is active here.
Class: Metabolism > Carbohydrate metabolism

[Reactions]
1D-myo-Inositol 3-phosphate => myo-Inositol. 1D-myo-Inositol 3-phosphate + H2O <=> myo-Inositol + Orthophosphate (R01187, EC 3.1.3.25). Catalysed by myo-inositol-1(or 4)-monophosphatase: Bache_0941.
1-Phosphatidyl-D-myo-inositol => Inositol 1-phosphate. 1-Phosphatidyl-D-myo-inositol + H2O <=> Inositol 1-phosphate + 1,2-Diacyl-sn-glycerol (R03332, EC 4.6.1.13). Catalysed by 1-phosphatidylinositol phosphodiesterase: Bache_0066.
Inositol 1-phosphate => myo-Inositol. Inositol 1-phosphate + H2O <=> myo-Inositol + Orthophosphate (R01185, EC 3.1.3.25). Catalysed by myo-inositol-1(or 4)-monophosphatase: Bache_0941.
Glycerone phosphate => D-Glyceraldehyde 3-phosphate. D-Glyceraldehyde 3-phosphate <=> Glycerone phosphate (R01015, EC 5.3.1.1). Catalysed by triosephosphate isomerase (TIM): Bache_0080.
myo-Inositol 4-phosphate => myo-Inositol. myo-Inositol 4-phosphate + H2O <=> myo-Inositol + Orthophosphate (R01186, EC 3.1.3.25). Catalysed by myo-inositol-1(or 4)-monophosphatase: Bache_0941.
D-Glucose 6-phosphate <=> 1D-myo-Inositol 3-phosphate (R07324, EC 5.5.1.4). Catalysed by myo-inositol-1-phosphate synthase: Bache_2980.

[Other genes on the map]
Bache_2977: CDP-alcohol phosphatidyltransferase K27681
